N(7)-methylguanine-tRNA biosynthesis in Microbacterium aerolatum

Class: tRNA modification. Proteins placed by automatic annotation (unreviewed entries).

Member: tRNA (guanine(46)-N(7))-methyltransferase (EC 2.1.1.33). Genes: trmB (MAE01_02160, A0A511AA29)
  guanosine(46) in tRNA + S-adenosyl-L-methionine = N(7)-methylguanosine(46) in tRNA + S-adenosyl-L-homocysteine [RHEA:42708]
